# RNA degradation - Pseudomonas marincola
KEGG pathway pmao03018
Organism: Pseudomonas marincola (Prokaryotes > Bacteria > other Gammaproteobacteria > Pseudomonas)
Derived from the reference map by orthology, which does not show that the pathway is active here.
Only part of this genome's gene assignments is listed here.
Class: Genetic Information Processing > Folding, sorting and degradation

[Genes]
- ppk (PMYSY11_4209): Polyphosphate kinase [K00937; EC 2.7.4.1]
- pnp (PMYSY11_3666): polynucleotide phosphorylase [K00962; EC 2.7.7.8]
- pcnB (PMYSY11_3646): poly(A) polymerase I [K00970; EC 2.7.7.19]
- eno (PMYSY11_3250): enolase [K01689; EC 4.2.1.11]
- rho (PMYSY11_4205): transcription termination factor Rho [K03628]
- recQ (PMYSY11_1815): ATP-dependent DNA helicase RecQ [K03654; EC 5.6.2.4]
- hfq (PMYSY11_4022): host factor-I protein [K03666]
- rhlB (PMYSY11_0961): ATP-dependent RNA helicase RhlB [K03732; EC 5.6.2.7]
- dnaK (PMYSY11_3687): molecular chaperone DnaK [K04043]
- groL (PMYSY11_1155): chaperonin GroEL [K04077; EC 5.6.1.7]
- deaD (PMYSY11_2065): ATP-dependent RNA helicase DeaD [K05592; EC 5.6.2.7]
- rne (PMYSY11_1986): ribonuclease E [K08300; EC 3.1.26.12]
- rppH (PMYSY11_0272): putative (di)nucleoside polyphosphate hydrolase [K08311; EC 3.6.1.-]
- rhlE (PMYSY11_0470): ATP-dependent RNA helicase RhlE [K11927; EC 5.6.2.7]
- rhlE (PMYSY11_3485): ATP-dependent RNA helicase RhlE [K11927; EC 5.6.2.7]
- rnr (PMYSY11_4014): RNase R [K12573; EC 3.1.13.1]
